Organism: Mycolicibacterium gilvum Spyr1. Proteins placed by automatic annotation (unreviewed entries).

Sub-pathway: UDP from UMP (UMPK route)
Step 1 of 1: UMP kinase (EC 2.7.4.22). Genes: pyrH (Mspyr1_34670, E6TGG4)
  UMP + ATP = UDP + ADP [RHEA:24400]

Sub-pathway: CTP from UDP
Step 2 of 2: CTP synthase (glutamine hydrolyzing) (EC 6.3.4.2). Genes: pyrG (Mspyr1_28410, E6TP34)
  UTP + L-glutamine + ATP + H2O = CTP + L-glutamate + ADP + phosphate + 2 H(+) [RHEA:26426]
  L-glutamine + H2O = L-glutamate + NH4(+) [RHEA:15889]
  UTP + NH4(+) + ATP = CTP + ADP + phosphate + 2 H(+) [RHEA:16597]

Pathway: CTP biosynthesis via de novo pathway (pyrimidine metabolism) in Mycolicibacterium gilvum Spyr1.
